Arginine and proline metabolism - Chryseobacterium sp. StRB126
KEGG pathway chz00330
Organism: Chryseobacterium sp. StRB126 (Prokaryotes > Bacteria > Bacteroidota > Chryseobacterium)
Genes are placed on KEGG's reference pathway by orthology. The organism may not use every step.
Class: Metabolism > Amino acid metabolism

Polyamine biosynthesis, arginine => agmatine => putrescine => spermidine (module M00133, complete in this genome)
1) L-Arginine => Agmatine. L-Arginine <=> Agmatine + CO2 (R00566, EC 4.1.1.19). Catalysed by arginine decarboxylase: CHSO_3955.
2) Agmatine => Putrescine. Agmatine + H2O <=> Putrescine + Urea (R01157, EC 3.5.3.11). Catalysed by agmatinase: CHSO_3953.
3) New starting compound: S-Adenosyl-L-methionine => S-Adenosylmethioninamine. S-Adenosyl-L-methionine + H+ <=> S-Adenosylmethioninamine + CO2 (R00178, EC 4.1.1.50). Catalysed by S-adenosylmethionine decarboxylase: speH (CHSO_0041).
4) S-Adenosylmethioninamine + Putrescine => Spermidine. S-Adenosylmethioninamine + Putrescine <=> 5'-Methylthioadenosine + Spermidine (R01920, EC 2.5.1.16). Catalysed by spermidine synthase: speE (CHSO_0038).

Proline metabolism (module M00972, complete in this genome)
1) L-Ornithine <=> L-Glutamate 5-semialdehyde. L-Ornithine + 2-Oxoglutarate <=> L-Glutamate 5-semialdehyde + L-Glutamate (R00667, EC 2.6.1.13). Catalysed by ornithine--oxo-acid transaminase: CHSO_4538.
2) L-Glutamate 5-semialdehyde <=> (S)-1-Pyrroline-5-carboxylate. L-Glutamate 5-semialdehyde <=> (S)-1-Pyrroline-5-carboxylate + H2O (R03314). Non-enzymatic.
3) (S)-1-Pyrroline-5-carboxylate <=> L-Proline. L-Proline + NAD+ <=> (S)-1-Pyrroline-5-carboxylate + NADH + H+ (R01248, EC 1.5.1.2). Catalysed by pyrroline-5-carboxylate reductase: proC (CHSO_4172). Alternatively: L-Proline + NADP+ <=> (S)-1-Pyrroline-5-carboxylate + NADPH + H+ (R01251, EC 1.5.1.2). Catalysed by pyrroline-5-carboxylate reductase: proC.
4) L-Proline => (S)-1-Pyrroline-5-carboxylate. L-Proline + Quinone <=> (S)-1-Pyrroline-5-carboxylate + Hydroquinone (R01253, EC 1.5.5.2). Catalysed by proline dehydrogenase: CHSO_2789.

Further reactions
N4-Acetylaminobutanal => 4-Acetamidobutanoate. N4-Acetylaminobutanal + NAD+ + H2O <=> 4-Acetamidobutanoate + NADH + H+ (R05050, EC 1.2.1.3). Catalysed by aldehyde dehydrogenase (NAD+): ywdH (CHSO_2838).
gamma-L-Glutamylputrescine => gamma-Glutamyl-gamma-aminobutyraldehyde. gamma-L-Glutamylputrescine + H2O + Oxygen <=> gamma-Glutamyl-gamma-aminobutyraldehyde + Ammonia + Hydrogen peroxide (R07415, EC 1.4.3.-). Catalysed by gamma-glutamylputrescine oxidase: CHSO_1558.
L-Glutamate 5-semialdehyde => L-Glutamate. L-Glutamate 5-semialdehyde + NADP+ + H2O <=> L-Glutamate + NADPH + H+ (R13148, EC 1.2.1.88). Catalysed by 1-pyrroline-5-carboxylate dehydrogenase: CHSO_3679.
Agmatine => N-Carbamoylputrescine. Agmatine + H2O <=> N-Carbamoylputrescine + Ammonia (R01416, EC 3.5.3.12). Catalysed by agmatine deiminase: CHSO_4290.
4-Aminobutyraldehyde => 4-Aminobutanoate. 4-Aminobutyraldehyde + NADP+ + H2O <=> 4-Aminobutanoate + NADPH + H+ (R01986, EC 1.2.1.3). Catalysed by aldehyde dehydrogenase (NAD+): ywdH.
4-Aminobutyraldehyde => 4-Aminobutanoate. 4-Aminobutyraldehyde + NAD+ + H2O <=> 4-Aminobutanoate + NADH + H+ (R02549, EC 1.2.1.3). Catalysed by aldehyde dehydrogenase (NAD+): ywdH.
Putrescine => N-Acetylputrescine. Acetyl-CoA + Putrescine <=> CoA + N-Acetylputrescine (R01154, EC 2.3.1.57). Catalysed by diamine N-acetyltransferase: CHSO_3326.
L-Glutamate 5-semialdehyde => L-Glutamate. L-Glutamate 5-semialdehyde + NAD+ + H2O <=> L-Glutamate + NADH + H+ (R00245, EC 1.2.1.88). Catalysed by 1-pyrroline-5-carboxylate dehydrogenase: CHSO_3679.
(S)-1-Pyrroline-5-carboxylate => L-Glutamate. (S)-1-Pyrroline-5-carboxylate + NAD+ + 2 H2O <=> L-Glutamate + NADH + H+ (R00707, EC 1.2.1.88). Catalysed by 1-pyrroline-5-carboxylate dehydrogenase: CHSO_3679.
L-1-Pyrroline-3-hydroxy-5-carboxylate => Hydroxyproline. Hydroxyproline + NAD+ <=> L-1-Pyrroline-3-hydroxy-5-carboxylate + NADH + H+ (R03291, EC 1.5.1.2). Catalysed by pyrroline-5-carboxylate reductase: proC.
L-1-Pyrroline-3-hydroxy-5-carboxylate => Hydroxyproline. Hydroxyproline + NADP+ <=> L-1-Pyrroline-3-hydroxy-5-carboxylate + NADPH + H+ (R03293, EC 1.5.1.2). Catalysed by pyrroline-5-carboxylate reductase: proC.
L-4-Hydroxyglutamate semialdehyde => L-erythro-4-Hydroxyglutamate. L-erythro-4-Hydroxyglutamate + NADH + H+ <=> L-4-Hydroxyglutamate semialdehyde + NAD+ + H2O (R05051, EC 1.2.1.88). Catalysed by 1-pyrroline-5-carboxylate dehydrogenase: CHSO_3679.
L-erythro-4-Hydroxyglutamate => (4R)-4-Hydroxy-2-oxoglutarate. L-erythro-4-Hydroxyglutamate + 2-Oxoglutarate <=> (4R)-4-Hydroxy-2-oxoglutarate + L-Glutamate (R05052, EC 2.6.1.1). Catalysed by aspartate aminotransferase: CHSO_2262, CHSO_2741, CHSO_4165.
L-1-Pyrroline-3-hydroxy-5-carboxylate => L-erythro-4-Hydroxyglutamate. L-1-Pyrroline-3-hydroxy-5-carboxylate + NAD+ + 2 H2O <=> L-erythro-4-Hydroxyglutamate + NADH + H+ (R04444, EC 1.2.1.88). Catalysed by 1-pyrroline-5-carboxylate dehydrogenase: CHSO_3679.
L-1-Pyrroline-3-hydroxy-5-carboxylate => L-erythro-4-Hydroxyglutamate. L-1-Pyrroline-3-hydroxy-5-carboxylate + NADP+ + 2 H2O <=> L-erythro-4-Hydroxyglutamate + NADPH + H+ (R04445, EC 1.2.1.88). Catalysed by 1-pyrroline-5-carboxylate dehydrogenase: CHSO_3679.
Peptide => L-Proline. Peptide + H2O <=> L-Proline + Peptide (R00135, EC 3.4.11.5). Catalysed by proline iminopeptidase: CHSO_3693.

Compounds on the reference map, across all species
Peptide; S-Adenosyl-L-methionine; Pyruvate; L-Glutamate; Glyoxylate; L-Arginine; L-Ornithine; Urea; Putrescine; L-Proline; Agmatine; Sarcosine; p-Coumaroyl-CoA; Creatine; Spermidine; 4-Aminobutanoate; Feruloyl-CoA; 5-Aminopentanoate; N-Carbamoylputrescine; L-Aspartate 4-semialdehyde; Nitric oxide; 4-Aminobutyraldehyde; Guanidinoacetate; Spermine; D-Proline; Creatinine; Homocarnosine; 1,3-Diaminopropane; 4-Guanidinobutanoate; N-Carbamoylsarcosine; 5-Amino-2-oxopentanoic acid; S-Adenosylmethioninamine; Hydroxyproline; L-Glutamate 5-semialdehyde; N-Acetyl-L-glutamate 5-semialdehyde; Nopaline; Phosphocreatine; N-Methylhydantoin; 4-Guanidinobutanal; N-Acetylputrescine; 4-Acetamidobutanoate; 4-Guanidinobutanamide; Phosphoguanidinoacetate; L-Glutamyl 5-phosphate; N2-Succinyl-L-arginine; Norspermidine; N2-Succinyl-L-ornithine; 1-Pyrroline-2-carboxylate; 5-Guanidino-2-oxopentanoate; (S)-1-Pyrroline-5-carboxylate; Octopine; L-1-Pyrroline-3-hydroxy-5-carboxylate; trans-3-Hydroxy-L-proline; N-Succinyl-L-glutamate; N-Succinyl-L-glutamate 5-semialdehyde; N(omega)-Hydroxyarginine; N4-Acetylaminobutanal; L-4-Hydroxyglutamate semialdehyde; L-Arginine phosphate; (4R)-4-Hydroxy-2-oxoglutarate; L-erythro-4-Hydroxyglutamate; Feruloylputrescine; gamma-L-Glutamylputrescine; gamma-Glutamyl-gamma-aminobutyraldehyde; 4-(L-gamma-Glutamylamino)butanoate; Carboxyspermidine; Carboxynorspermidine; p-Coumaroylputrescine; cis-3-Hydroxy-L-proline; N1-(3-Aminopropyl)agmatine; N1-[(S)-3-amino-3-carboxypropyl]agmatine

Modules complete in this genome
Polyamine biosynthesis, arginine => agmatine => putrescine => spermidine (M00133)
Proline degradation, proline => glutamate (M00970)
Proline metabolism (M00972)

Related pathways
Citrate cycle (TCA cycle); Arginine biosynthesis; Alanine, aspartate and glutamate metabolism; Glycine, serine and threonine metabolism; Cysteine and methionine metabolism; Lysine degradation; beta-Alanine metabolism; D-Amino acid metabolism; Glutathione metabolism; Glyoxylate and dicarboxylate metabolism; Butanoate metabolism; Pantothenate and CoA biosynthesis
